L-lysine biosynthesis via AAA pathway in Ktedonospora formicarum

Class: Amino-acid biosynthesis. Proteins placed by automatic annotation (unreviewed entries).

Sub-pathway: L-lysine from L-alpha-aminoadipate (Thermus route)
Step 2 of 5: [amino-group carrier protein]-L-2-aminoadipate 6-kinase (EC 2.7.2.17). Genes: lysZ (KSX_30660, A0A8J3I1E3)
  [amino-group carrier protein]-C-terminal-N-(1,4-dicarboxybutan-1-yl)-L-glutamine + ATP = [amino-group carrier protein]-C-terminal-N-(1-carboxy-5-phosphooxy-5-oxopentan-1-yl)-L-glutamine + ADP [RHEA:41944]
Step 3 of 5: [amino-group carrier protein]-6-phospho-L-2-aminoadipate reductase (EC 1.2.1.103). Genes: argC_2 (KSX_30650, A0A8J3I282)
  [amino-group carrier protein]-C-terminal-N-(1-carboxy-5-oxopentan-1-yl)-L-glutamine + phosphate + NADP(+) = [amino-group carrier protein]-C-terminal-N-(1-carboxy-5-phosphooxy-5-oxopentan-1-yl)-L-glutamine + NADPH + H(+) [RHEA:41948]
Step 5 of 5: [amino group carrier protein]-lysine hydrolase (EC 3.5.1.130). Genes: lysK (KSX_30680, A0A8J3MRC4)
  [amino-group carrier protein]-C-terminal-gamma-(L-lysyl)-L-glutamate + H2O = [amino-group carrier protein]-C-terminal-L-glutamate + L-lysine [RHEA:48684]
